# Chromatin organisation > DNA methylation > RNA-directed DNA methylation (RdDM) pathway > stabilization factor (SGS3)

Organism: Ceratophyllum demersum
Source: MapMan bin assignment (PLAZA 5.0)

Genes assigned to this bin (1):
- CDE12G0492

Identifier: 12.5.1.3
Parent bin: Chromatin organisation > DNA methylation > RNA-directed DNA methylation (RdDM) pathway
